Nitrate reduction (assimilation) in Tengunoibacter tsumagoiensis

Class: Nitrogen metabolism. Proteins placed by automatic annotation (unreviewed entries).

Other members. Genes: nasD (KTT_18240, A0A401ZYP8)
